# Pantothenate and CoA biosynthesis - Rhinolophus hipposideros (lesser horseshoe bat)
KEGG pathway rhii00770
Organism: Rhinolophus hipposideros (lesser horseshoe bat) (Eukaryotes > Animals > Mammals > Chiroptera)
Genes are placed on KEGG's reference pathway by orthology. The organism may not use every step.
Only part of this genome's gene assignments is listed here.
Class: Metabolism > Metabolism of cofactors and vitamins

Reactions
Pantetheine 4'-phosphate <=> Dephospho-CoA. Dephospho-CoA + H2O <=> Pantetheine 4'-phosphate + AMP (R03036, EC 3.6.1.9). Catalysed by ectonucleotide pyrophosphatase/phosphodiesterase family member 1/3: ENPP1 (308492784), ENPP3 (308496278).
3-Ureidopropionate => beta-Alanine. 3-Ureidopropionate + H2O <=> beta-Alanine + CO2 + Ammonia (R00905, EC 3.5.1.6). Catalysed by beta-ureidopropionase: UPB1 (308492668).
Pantetheine => Pantothenate. Pantetheine + H2O <=> Pantothenate + Cysteamine (R02973, EC 3.5.1.92). Catalysed by pantetheine hydrolase: VNN2 (308491407).
